One subsystem of Gut microbiome atlas model msp_1296c, a genome-scale metabolic model of unclassified Ruminococcaceae (metagenomic species pangenome msp_1296c): 10 reactions.
The model file names no subsystems; reactions are grouped by the subsystem or pathway that their identifiers have in BiGG, VMH, KEGG or MetaCyc, so a group may be only a fragment of its pathway.

- 2-Oxoglutarate + L-Tyrosine <-> L-Glutamate + p-hydroxyphenylpyruvate in the cytosol. L-Tyrosine:2-oxoglutarate aminotransferase (EC 2.6.1.1, 2.6.1.1, 2.6.1.9, 2.6.1.5, 2.6.1.57, 2.6.1.9), no gene assigned.
- ATP + CoA + H+ + 4-Coumarate -> PPi + AMP + 4-Coumaroyl-CoA in the cytosol. 4-Coumarate:CoA ligase (AMP-forming) (EC 6.2.1.12), no gene assigned.
- S-Adenosyl-L-methionine + 2-Octaprenyl-6-hydroxyphenol -> S-Adenosyl-homocysteine + H+ + 2-Octaprenyl-6-methoxyphenol in the cytosol. 2-octaprenyl-6-hydroxyphenol methylase (EC 2.1.1.64), no gene assigned.
- S-Adenosyl-L-methionine + 2-Octaprenyl-3-methyl-5-hydroxy-6-methoxy-1,4-benzoquinone <-> S-Adenosyl-homocysteine + Ubiquinone-8 in the cytosol. 3-demethylubiquinone-9 3-o-methyltransferase (EC 2.1.1.64), no gene assigned.
- S-Adenosyl-L-methionine + 3-Polyprenylcatechol <-> S-Adenosyl-homocysteine + 2-Polyprenyl-6-methoxyphenol in the cytosol. S-adenosyl-L-methionine:3-polyprenylcatechol 1-O-methyltransferase (EC 2.1.1.-), no gene assigned.
- S-Adenosyl-L-methionine + 2-Octaprenyl-6-methoxy-1,4-benzoquinone -> S-Adenosyl-homocysteine + H+ + 2-Octaprenyl-3-methyl-6-methoxy-1,4-benzoquinone in the cytosol. rxn03397 (EC 2.1.1.-), no gene assigned.
- S-Adenosyl-L-methionine + Demethylphylloquinone -> S-Adenosyl-homocysteine + H+ + Vitamin K1 in the cytosol. rxn04674 (EC 2.1.1.-), no gene assigned.
- S-Adenosyl-L-methionine + H+ + 2dmmq7 -> S-Adenosyl-homocysteine + mql7 in the cytosol. s-adenosylmethione:2-demethylmenaquinol methyltransferase (EC 2.1.1.-), no gene assigned.
- 2-Succinyl-5-enolpyruvyl-6-hydroxy-3-cyclohexene-1-carboxylate -> Pyruvate + SHCHC in the cytosol. 2-succinyl-6-hydroxy-2,4-cyclohexadiene-1-carboxylate synthase (EC 4.2.99.20), no gene assigned.
- SHCHC -> H2O + Succinylbenzoate in the cytosol. O-succinylbenzoate-CoA synthase (EC 4.2.1.-, 4.2.1.113), no gene assigned.

Subsystem: Ubiquinone and other terpenoid-quinone biosynthesis